A KEGG organism pathway
Organism: Sphingobacterium psychroaquaticum (Prokaryotes > Bacteria > Bacteroidota > Sphingobacterium)
Projected from a reference pathway through KEGG orthologs, so not all of it need apply to this organism.

[Reactions]
* UDP-glucose <=> UDP-glucuronate. UDP-glucose + H2O + 2 NAD+ <=> UDP-glucuronate + 2 NADH + 2 H+ (R00286, EC 1.1.1.22). Catalysed by UDPglucose 6-dehydrogenase: E2P86_01125, E2P86_01330.
* D-Xylulose <=> D-Xylulose 5-phosphate. ATP + D-Xylulose <=> ADP + D-Xylulose 5-phosphate (R01639, EC 2.7.1.17). Catalysed by xylulokinase: E2P86_10525.
* D-Glucuronate <=> D-Fructuronate (R01482, EC 5.3.1.12). Catalysed by glucuronate isomerase: uxaC (E2P86_17450).
* D-Mannonate <=> 2-Dehydro-3-deoxy-D-gluconate. D-Mannonate <=> 2-Dehydro-3-deoxy-D-gluconate + H2O (R05606, EC 4.2.1.8). Catalysed by mannonate dehydratase: uxuA (E2P86_02790).
* D-Galacturonate <=> D-Tagaturonate (R01983, EC 5.3.1.12). Catalysed by glucuronate isomerase: uxaC.
* D-Altronate => 2-Dehydro-3-deoxy-D-gluconate. D-Altronate <=> 2-Dehydro-3-deoxy-D-gluconate + H2O (R01540, EC 4.2.1.7). Catalysed by altronate hydrolase: E2P86_11885.
* L-Xylulose <=> L-Lyxose (R01906, EC 5.3.1.-). Catalysed by L-rhamnose isomerase / sugar isomerase: E2P86_01730.
* 2,5-Dioxopentanoate => 2-Oxoglutarate. 2,5-Dioxopentanoate + NADP+ + H2O <=> 2-Oxoglutarate + NADPH + H+ (R00264, EC 1.2.1.26). Catalysed by 2,5-dioxopentanoate dehydrogenase: E2P86_12485.
* D-Xylose <=> D-Xylulose (R01432, EC 5.3.1.5). Catalysed by xylose isomerase: xylA (E2P86_10520).
* 5-Dehydro-4-deoxy-D-glucuronate <=> (4S)-4,6-Dihydroxy-2,5-dioxohexanoate (R04383, EC 5.3.1.17). Catalysed by 4-deoxy-L-threo-5-hexosulose-uronate ketol-isomerase: kduI (E2P86_17520).
* 2-Dehydro-3-deoxy-D-gluconate <=> (4S)-4,6-Dihydroxy-2,5-dioxohexanoate. 2-Dehydro-3-deoxy-D-gluconate + NAD+ <=> (4S)-4,6-Dihydroxy-2,5-dioxohexanoate + NADH + H+ (R01542, EC 1.1.1.127). Catalysed by 2-dehydro-3-deoxy-D-gluconate 5-dehydrogenase: E2P86_17530.
* D-Ribulose 5-phosphate <=> D-Xylulose 5-phosphate (R01529, EC 5.1.3.1). Catalysed by ribulose-phosphate 3-epimerase: E2P86_09570.
* D-Ribulose <=> D-Ribulose 5-phosphate. ATP + D-Ribulose <=> ADP + D-Ribulose 5-phosphate (R01526, EC 2.7.1.16, 2.7.1.47). Catalysed by L-ribulokinase: E2P86_06370, E2P86_05650; D-ribulokinase: E2P86_11190.
* L-Arabinose <=> L-Ribulose (R01761, EC 5.3.1.4). Catalysed by L-arabinose isomerase: araA (E2P86_06380).
* L-Ribulose <=> L-Ribulose 5-phosphate. ATP + L-Ribulose <=> ADP + L-Ribulose 5-phosphate (R02439, EC 2.7.1.16). Catalysed by L-ribulokinase: E2P86_06370, E2P86_05650.
* L-Ribulose 5-phosphate <=> L-Xylulose 5-phosphate (R03244, EC 5.1.3.22). Catalysed by L-ribulose-5-phosphate 3-epimerase: E2P86_05365.
* L-Ribulose 5-phosphate <=> D-Xylulose 5-phosphate (R05850, EC 5.1.3.4). Catalysed by L-ribulose-5-phosphate 4-epimerase: E2P86_06375.
* D-Ribitol 5-phosphate <=> CDP-ribitol. CTP + D-Ribitol 5-phosphate <=> Diphosphate + CDP-ribitol (R02921, EC 2.7.7.40). Catalysed by D-ribitol-5-phosphate cytidylyltransferase: E2P86_10745.

Name of this pathway: Pentose and glucuronate interconversions - Sphingobacterium psychroaquaticum
KEGG pathway spsc00040
Class: Metabolism > Carbohydrate metabolism
